A KEGG organism pathway
Organism: Nitrospira japonica (Prokaryotes > Bacteria > Nitrospirota > Nitrospira)
Projected from a reference pathway through KEGG orthologs, so not all of it need apply to this organism.

[Reactions]
  Acetyl phosphate <=> Acetate. ATP + Acetate <=> ADP + Acetyl phosphate (R00315, EC 2.7.2.1). Catalysed by acetate kinase: ackA (NSJP_1098).
  L-Alanine <=> Pyruvate. L-Alanine + NAD+ + H2O <=> Pyruvate + Ammonia + NADH + H+ (R00396, EC 1.4.1.1). Catalysed by alanine dehydrogenase: ald (NSJP_2273).

The pathway described above: Taurine and hypotaurine metabolism - Nitrospira japonica
KEGG pathway nja00430
Class: Metabolism > Metabolism of other amino acids
